Organism: Hornefia porci. Proteins placed by automatic annotation (unreviewed entries).

Sub-pathway: L-homoserine from L-aspartate
Step 1 of 3: aspartate kinase (EC 2.7.2.4). Genes: BHK98_10295 (A0A1Q9JJR1)
  L-aspartate + ATP = 4-phospho-L-aspartate + ADP [RHEA:23776]
Step 3 of 3: homoserine dehydrogenase (EC 1.1.1.3). Genes: BHK98_00280 (A0A1Q9JEJ2), BHK98_07480 (A0A1Q9JI83)
  L-homoserine + NADP(+) = L-aspartate 4-semialdehyde + NADPH + H(+) [RHEA:15761]

Sub-pathway: L-methionine from L-homocysteine (MetH route)
Step 1 of 1: methionine synthase (EC 2.1.1.13). Genes: BHK98_01705 (A0A1Q9JFD6)
  (6S)-5-methyl-5,6,7,8-tetrahydrofolate + L-homocysteine = (6S)-5,6,7,8-tetrahydrofolate + L-methionine [RHEA:11172]

Not placed at a step:
Other members. Genes: BHK98_01640 (A0A1Q9JL41)

Pathway: L-methionine biosynthesis via de novo pathway (amino-acid biosynthesis) in Hornefia porci.
